CDP-diacylglycerol biosynthesis in Desulfotalea psychrophila LSv54

Class: Phospholipid metabolism. Proteins placed by automatic annotation (unreviewed entries).

Sub-pathway: CDP-diacylglycerol from sn-glycerol 3-phosphate
Step 3 of 3: phosphatidate cytidylyltransferase (EC 2.7.7.41). Genes: DP1159 (Q6AP36)
  a 1,2-diacyl-sn-glycero-3-phosphate + CTP + H(+) = a CDP-1,2-diacyl-sn-glycerol + diphosphate [RHEA:16229]
